# Nucleotide metabolism > deoxynucleotides > salvage pathway > thymidylate kinase

Organism: Daucus carota
Source: MapMan bin assignment (PLAZA 5.0)

Genes assigned to this bin (1):
- DCAR_027394

Identifier: 6.3.2.3
Parent bin: Nucleotide metabolism > deoxynucleotides > salvage pathway
